Organism: Olea europaea
Source: MapMan bin assignment (PLAZA 5.0)

Genes assigned to this bin (1):
- Oeu061871.1

MapMan bin: Amino acid metabolism > biosynthesis > pyruvate family > pyruvate-derived amino acids > leucine > isopropylmalate isomerase heterodimer > large subunit
Identifier: 4.1.3.2.5.2.1
Parent bin: Amino acid metabolism > biosynthesis > pyruvate family > pyruvate-derived amino acids > leucine > isopropylmalate isomerase heterodimer
